Organism: Massilistercora timonensis Marseille-P3756, genome GCF_900312975.1 (Clostridia); 4 of 7 orthologous groups of one pathway present.

- NrdD, Anaerobic ribonucleoside-triphosphate reductase (COG1328; EC 1.1.98.6): C9996_RS04245 (WP_106788885.1, 790 aa), C9996_RS06575 (WP_106789271.1, 729 aa)
- Dut, dUTP pyrophosphatase (dUTPase) (COG0756; EC 3.6.1.23): C9996_RS07895 (WP_005361111.1, 137 aa), C9996_RS13580 (WP_106790440.1, 172 aa)
- ThyA, Thymidylate synthase (COG0207; EC 2.1.1.45): C9996_RS13005 (WP_106790340.1, 282 aa)
- ThyX, Thymidylate synthase, FAD-dependent (COG1351; EC 2.1.1.148): C9996_RS07890 (WP_199596375.1, 255 aa)
Not found in this genome: Dcd (COG0717), Dut2 (COG4508), Tmk (COG0125)

Pathway or system: Thymidylate biosynthesis.
